Phagosome - Lutzomyia longipalpis
KEGG pathway lll04145
Organism: Lutzomyia longipalpis (Eukaryotes > Animals > Insects > Diptera)
Genes are placed on KEGG's reference pathway by orthology. The organism may not use every step.
Only part of this genome's gene assignments is listed here.
Class: Cellular Processes > Transport and catabolism

Interactions and regulation (reference wiring, genes placed by orthology)
  Key: -> activation, -| inhibition, => induced expression, =| repressed expression, --- binding, -+- dissociation, ..> indirect effect, -/- lost interaction, ... state change.
  Rab5 --- Pi3K59F
  the complex of Dhc64C/btv/sw + Rab7 --- the complex of 129787717 [TUBA] + 129794915 [TUBB]
  129787717 [TUBA] --- 129794915 [TUBB]

Genes
  Pi3K59F (129786561): phosphatidylinositol 3-kinase [K00914; EC 2.7.1.137]
  fab1 (129793149): 1-phosphatidylinositol-3-phosphate 5-kinase [K00921; EC 2.7.1.150]
  Pi3K92E (129794063): phosphatidylinositol-4,5-bisphosphate 3-kinase catalytic subunit alpha/beta/delta [K00922; EC 2.7.1.153]
  129789648: membrane-bound alkaline phosphatase-like [K01077; EC 3.1.3.1]
  129789651: alkaline phosphatase, tissue-nonspecific isozyme-like [K01077; EC 3.1.3.1]
  129789652: membrane-bound alkaline phosphatase-like [K01077; EC 3.1.3.1]
  CtsB (129790725): cathepsin B [K01363; EC 3.4.22.1]
  129796187: cathepsin L [K01365; EC 3.4.22.15]
  129786483: lysosomal aspartic protease-like [K01379; EC 3.4.23.5]
  129786485: lysosomal aspartic protease [K01379; EC 3.4.23.5]
  129787232: cathepsin D-like [K01379; EC 3.4.23.5]
  129787233: cathepsin D-like [K01379; EC 3.4.23.5]
  shi (129794984): dynamin 1/3 [K01528; EC 3.6.5.5]
  VhaSFD (129789019): V-type H+-transporting ATPase subunit H [K02144]
  129797503: V-type H+-transporting ATPase subunit A [K02145; EC 7.1.2.2]
  VhaAC39-1 (129788762): V-type H+-transporting ATPase subunit d [K02146]
  Vha55 (129793504): V-type H+-transporting ATPase subunit B [K02147]
  129793524: V-type H+-transporting ATPase subunit C [K02148]
  Vha36-1 (129797319): V-type H+-transporting ATPase subunit D [K02149]
  Vha26 (129797727): V-type H+-transporting ATPase subunit E [K02150]
  Vha14-1 (129787759): V-type H+-transporting ATPase subunit F [K02151]
  129790549: V-type H+-transporting ATPase subunit e [K02153]
  Vha16-1 (129787065): V-type H+-transporting ATPase 16kDa proteolipid subunit [K02155]
  Pi3K21B (129796486): phosphoinositide-3-kinase regulatory subunit alpha/beta/delta [K02649]
  129795373: V-type H+-transporting ATPase 21kDa proteolipid subunit [K03661]
  VhaAC45 (129789879): V-type H+-transporting ATPase S1 subunit [K03662]
  RhoL (129796882): ras-like GTP-binding protein RhoL [K04392]
  DCTN1-p150 (129797402): dynactin 1 [K04648]
  Tsp (129792860): thrombospondin 2/3/4/5 [K04659]
  mys (129788967): integrin beta 1 [K05719]
  129792135: 23 kDa integral membrane protein-like isoform X1 [K06497]
  129790568: lysosomal-associated membrane protein 1/2 [K06528]
  129796901: protein transport protein SEC61 subunit gamma and related proteins [K07342]
  129787717: tubulin alpha-1A chain [K07374]
  129794915: tubulin beta-1 chain [K07375]
  Rab5 (129789961): Ras-related protein Rab-5B [K07888]
  Rab7 (129797724): Ras-related protein Rab-7A [K07897; EC 3.6.5.2]
  129789621: calnexin [K08054]
  129789869: calreticulin [K08057]
  Vps15 (129788187): phosphoinositide-3-kinase, regulatory subunit 4 [K08333; EC 2.7.11.1]
  Atg6 (129787984): beclin [K08334]
  Atg12 (129793868): ubiquitin-like protein ATG12 [K08336]
  Atg7 (129787539): ubiquitin-like modifier-activating enzyme ATG7 [K08337]
  Atg5 (129797381): autophagy-related protein 5 [K08339]
  129794938: GABA(A) receptor-associated protein [K08341]
  Atg4b (129787421): cysteine protease ATG4C [K08342; EC 3.4.22.-]
  Atg4a (129791149): cysteine protease ATG4A [K08342; EC 3.4.22.-]
  Atg3 (129796702): ubiquitin-like-conjugating enzyme ATG3 [K08343]
  Syx7 (129791755): syntaxin 7 [K08488]
  Syx18 (129797644): syntaxin 18 [K08492]
  Vamp7 (129790993): vesicle-associated membrane protein 7 [K08515]
  Sec22 (129796917): vesicle transport protein SEC22 [K08517]
  Sec61beta (129795110): protein transport protein SEC61 subunit beta [K09481]
  Dhc64C (129797419): dynein cytoplasmic 1 heavy chain [K10413]
  btv (129793345): dynein cytoplasmic 2 heavy chain [K10414]
  sw (129789615): dynein cytoplasmic 1 intermediate chain [K10415]
  129788540: dynein cytoplasmic 2 light intermediate chain [K10417]
  129786386: dynein light chain LC8-type [K10418]
  Dlc90F (129797353): dynein light chain Tctex-type 1/3 [K10420]
  DCTN2-p50 (129790899): dynactin 2 [K10424]
  DCTN3-p24 (129797750): dynactin 3 [K10425]
  DCTN4-p62 (129790698): dynactin 4 [K10426]
  DCTN5-p25 (129790368): dynactin 5 [K10427]
  DCTN6-p27 (129792770): dynactin 6 [K10428]
  129790482: microtubule-associated protein 1 light chain [K10435]
  Sec61alpha (129791340): protein transport protein SEC61 subunit alpha [K10956]
  129786650: aminopeptidase N isoform X1 [K11140; EC 3.4.11.2]
  129787729: aminopeptidase N-like [K11140; EC 3.4.11.2]
  129787730: aminopeptidase N-like [K11140; EC 3.4.11.2]
  129787734: aminopeptidase N-like [K11140; EC 3.4.11.2]
  129787882: aminopeptidase N-like isoform X1 [K11140; EC 3.4.11.2]
  129787883: aminopeptidase N-like [K11140; EC 3.4.11.2]
  129787884: aminopeptidase N-like [K11140; EC 3.4.11.2]
  129787885: aminopeptidase N-like [K11140; EC 3.4.11.2]
  129787886: aminopeptidase N-like [K11140; EC 3.4.11.2]
  129787887: aminopeptidase N-like [K11140; EC 3.4.11.2]
  129787895: aminopeptidase N-like [K11140; EC 3.4.11.2]
  129797103: aminopeptidase N-like [K11140; EC 3.4.11.2]
  129797843: aminopeptidase N-like [K11140; EC 3.4.11.2]
  129797844: aminopeptidase N-like [K11140; EC 3.4.11.2]
  Hrs (129789855): hepatocyte growth factor-regulated tyrosine kinase substrate [K12182]
  Nos (129788949): nitric-oxide synthase, brain [K13240; EC 1.14.13.39]
  129788160: scavenger receptor class B member 1 [K13885]
  129793252: lysozyme c-1 [K13915; EC 3.2.1.17]
  Arp1 (129797191): centractin [K16575]
  Arp10 (129797329): actin-related protein 10 [K16576]
  Atg16 (129786760): autophagy-related protein 16-1 [K17890]
  Rubicon (129790832): run domain Beclin-1 interacting and cysteine-rich containing protein [K19330]
  Rabex-5 (129792587): Rab5 GDP/GTP exchange factor [K20131]
  129793697: oxysterol-binding protein-related protein 1/2 [K20174]
  Vps11 (129795467): vacuolar protein sorting-associated protein 11 [K20179]
  Vps16A (129788761): vacuolar protein sorting-associated protein 16 [K20180]
  dor (129790991): vacuolar protein sorting-associated protein 18 [K20181]
  car (129797302): vacuolar protein sorting-associated protein 33A [K20182]
  Vps39 (129797129): Vam6/Vps39-like protein vacuolar protein sorting-associated protein 39 [K20183]
  lt (129788873): vacuolar protein sorting-associated protein 41 [K20184]
  Mon1 (129788737): vacuolar fusion protein MON1 [K20195]
  Uvrag (129788619): UV radiation resistance-associated gene protein [K21249]
  Ccz1 (129793505): vacuolar fusion protein CCZ1, animal type [K27045]
  Gapvd1 (129787502): GTPase-activating protein and VPS9 domain-containing protein 1 [K27566]
